A KEGG organism pathway
Organism: Gemella sp. oral taxon 928 (Prokaryotes > Bacteria > Bacilli > Gemella)
Derived from the reference map by orthology, which does not show that the pathway is active here.

[Genes]
  AXE85_01890: mevalonate kinase [K00869; EC 2.7.1.36]
  AXE85_00900: superoxide dismutase [K04564; EC 1.15.1.1]

This pathway is Peroxisome - Gemella sp. oral taxon 928.
KEGG pathway got04146
Class: Cellular Processes > Transport and catabolism
